External stimuli response > drought > stomatal closure signalling > histone methylase (CAU1/PRMT5)
Lotus japonicus, MapMan bin assignment (PLAZA 5.0)

Identifier: 26.5.1.1
Parent bin: External stimuli response > drought > stomatal closure signalling

Genes assigned to this bin (1):
- Lj1g0007461
